Sphingolipid metabolism - Equus asinus (ass)
KEGG pathway eai00600
Organism: Equus asinus (ass) (Eukaryotes > Animals > Mammals > Perissodactyla)
Projected from a reference pathway through KEGG orthologs, so not all of it need apply to this organism.
Class: Metabolism > Lipid metabolism

Sphingosine biosynthesis (module M00099, complete in this genome)
1) Palmitoyl-CoA => 3-Dehydrosphinganine. Palmitoyl-CoA + L-Serine <=> 3-Dehydrosphinganine + CoA + CO2 (R01281, EC 2.3.1.50). Catalysed by serine palmitoyltransferase: SPTLC2 (106834811), SPTLC1 (106839744), SPTLC3 (106846835).
2) 3-Dehydrosphinganine => Sphinganine. Sphinganine + NADP+ <=> 3-Dehydrosphinganine + NADPH + H+ (R02978, EC 1.1.1.102). Catalysed by 3-dehydrosphinganine reductase: KDSR (106832882).
3) Sphinganine => Dihydroceramide. Acyl-CoA + Sphinganine <=> CoA + Dihydroceramide (R06517, EC 2.3.1.291, 2.3.1.297, 2.3.1.298, 2.3.1.299). Catalysed by sphingoid base N-stearoyltransferase: CERS1 (106846409); sphingoid base N-palmitoyltransferase: CERS6 (106843426), CERS5 (106845048); very-long-chain ceramide synthase: CERS4 (106844495), CERS2 (106846528); very-long-chain ceramide synthase / ultra-long-chain ceramide synthase: CERS3 (106839474).
4) Dihydroceramide => N-Acylsphingosine. Dihydroceramide + 2 Ferrocytochrome b5 + Oxygen + 2 H+ <=> N-Acylsphingosine + 2 Ferricytochrome b5 + 2 H2O (R06519, EC 1.14.19.17). Catalysed by sphingolipid 4-desaturase/C4-monooxygenase: DEGS1 (106833179), DEGS2 (106839663).
5) N-Acylsphingosine => Sphingosine. N-Acylsphingosine + H2O <=> Fatty acid + Sphingosine (R01494, EC 3.5.1.23). Catalysed by alkaline ceramidase: ACER1 (106832753), ACER2 (106834022); acid ceramidase: ASAH1 (106828200); neutral ceramidase: 106847425.

Lactosylceramide biosynthesis (module M00066, complete in this genome)
1) N-Acylsphingosine => Glucosylceramide. UDP-glucose + N-Acylsphingosine <=> UDP + Glucosylceramide (R01497, EC 2.4.1.80). Catalysed by ceramide glucosyltransferase: UGCG (106826898).
2) Glucosylceramide => Lactosylceramide. Glucosylceramide + UDP-alpha-D-galactose <=> Lactosylceramide + UDP (R03354, EC 2.4.1.274). Catalysed by beta-1,4-galactosyltransferase 6: B4GALT6 (106833968); beta-1,4-galactosyltransferase 5: B4GALT5 (106825757).

Sphingosine degradation (module M00100, complete in this genome)
1) Sphingosine => Sphingosine 1-phosphate. Sphingosine + ATP <=> Sphingosine 1-phosphate + ADP (R01926, EC 2.7.1.91). Catalysed by sphingosine kinase: SPHK1 (106830329), SPHK2 (106838247).
2) Sphingosine 1-phosphate => Ethanolamine phosphate. Sphingosine 1-phosphate <=> Ethanolamine phosphate + Hexadecenal (R06516, EC 4.1.2.27). Catalysed by sphinganine-1-phosphate aldolase: SGPL1 (106830637).

Sulfoglycolipids biosynthesis, ceramide/1-alkyl-2-acylglycerol => sulfatide/seminolipid (module M00067, complete in this genome)
1) N-Acylsphingosine => Galactosylceramide. UDP-alpha-D-galactose + N-Acylsphingosine <=> UDP + Galactosylceramide (R01500, EC 2.4.1.47). Catalysed by ceramide galactosyltransferase: UGT8 (106842868).
2) Galactosylceramide => Sulfatide. 3'-Phosphoadenylyl sulfate + Galactosylceramide <=> Adenosine 3',5'-bisphosphate + Sulfatide (R04017, EC 2.8.2.11). Catalysed by galactosylceramide sulfotransferase: GAL3ST1 (106827087).
3) New starting compound: 1-Alkyl-2-acylglycerol => Galactosyl-1-alkyl-2-acylglycerol. 1-Alkyl-2-acylglycerol + UDP-alpha-D-galactose <=> Galactosyl-1-alkyl-2-acylglycerol + UDP (R10804, EC 2.4.1.47). Catalysed by ceramide galactosyltransferase: UGT8.
4) Galactosyl-1-alkyl-2-acylglycerol => Seminolipid. 3'-Phosphoadenylyl sulfate + Galactosyl-1-alkyl-2-acylglycerol <=> Adenosine 3',5'-bisphosphate + Seminolipid (R10805, EC 2.8.2.11). Catalysed by galactosylceramide sulfotransferase: GAL3ST1.

Further reactions
Dihydroceramide => Sphinganine. Dihydroceramide + H2O <=> Fatty acid + Sphinganine (R06518, EC 3.5.1.23). Catalysed by dihydroceramidase: ACER3 (106840385); acid ceramidase: ASAH1; neutral ceramidase: 106847425.
Sphinganine => Sphinganine 1-phosphate. ATP + Sphinganine <=> ADP + Sphinganine 1-phosphate (R02976, EC 2.7.1.91). Catalysed by sphingosine kinase: SPHK1, SPHK2.
Sphinganine 1-phosphate => Ethanolamine phosphate. Sphinganine 1-phosphate <=> Ethanolamine phosphate + Hexadecanal (R02464, EC 4.1.2.27). Catalysed by sphinganine-1-phosphate aldolase: SGPL1.
Sphinganine 1-phosphate => Sphinganine. Sphinganine 1-phosphate + H2O <=> Sphinganine + Orthophosphate (R06520, EC 3.1.3.4). Catalysed by phospholipid phosphatase: PLPP3 (106833476), PLPP1 (106843361), PLPP2 (106846459); sphingosine-1-phosphate phosphatase 1: SGPP1 (106839161); sphingosine-1-phosphate phosphotase 2: SGPP2 (106832476).
Phytoceramide => Phytosphingosine. Phytoceramide + H2O <=> Fatty acid + Phytosphingosine (R06528, EC 3.5.1.23). Catalysed by acid ceramidase: ASAH1; neutral ceramidase: 106847425.
N-Acylsphingosine => Ceramide 1-phosphate. ATP + N-Acylsphingosine <=> ADP + Ceramide 1-phosphate (R01495, EC 2.7.1.138). Catalysed by ceramide kinase: CERK (106845987).
Ceramide 1-phosphate => N-Acylsphingosine. Ceramide 1-phosphate + H2O <=> N-Acylsphingosine + Orthophosphate (R06522, EC 3.1.3.4). Catalysed by phospholipid phosphatase: PLPP3, PLPP1, PLPP2; sphingosine-1-phosphate phosphatase 1: SGPP1; sphingosine-1-phosphate phosphotase 2: SGPP2.
Galactosylceramide => N-Acylsphingosine. Galactosylceramide + H2O <=> D-Galactose + N-Acylsphingosine (R03617, EC 3.2.1.46). Catalysed by galactosylceramidase: GALC (106834294).
Sphingomyelin => N-Acylsphingosine. Sphingomyelin + H2O <=> N-Acylsphingosine + Choline phosphate (R02541, EC 3.1.4.12). Catalysed by sphingomyelin phosphodiesterase: SMPD1 (106838188); sphingomyelin phosphodiesterase 2: SMPD2 (106829757); sphingomyelin phosphodiesterase 3: SMPD3 (106822434); sphingomyelin phosphodiesterase 4: SMPD4 (106822111); ectonucleotide pyrophosphatase/phosphodiesterase family member 7: ENPP7 (106845445).
N-Acylsphingosine <=> Sphingomyelin. N-Acylsphingosine + Phosphatidylcholine <=> Sphingomyelin + 1,2-Diacyl-sn-glycerol (R08969, EC 2.7.8.27). Catalysed by sphingomyelin synthase / ceramide phosphoethanolamine synthase / phosphatidylethanolamine phospholipase C: SGMS2 (106829816), SGMS1 (106845892).
N-Acylsphingosine => Ceramide phosphoethanolamine. Phosphatidylethanolamine + N-Acylsphingosine <=> Ceramide phosphoethanolamine + 1,2-Diacyl-sn-glycerol (R13541, EC 2.7.8.48). Catalysed by sphingomyelin synthase / ceramide phosphoethanolamine synthase / phosphatidylethanolamine phospholipase C: SGMS2, SGMS1; ceramide phosphoethanolamine synthase / phosphatidylethanolamine phospholipase C: SAMD8 (106843555).
Digalactosylceramide => Galactosylceramide. Digalactosylceramide + H2O <=> Galactosylceramide + D-Galactose (R04019, EC 3.2.1.22). Catalysed by alpha-galactosidase: GLA (106823092).
Sulfatide => Galactosylceramide. Sulfatide + H2O <=> Galactosylceramide + Sulfate (R04856, EC 3.1.6.8). Catalysed by arylsulfatase A: ARSA (106846025).
Digalactosylceramide => Digalactosylceramide sulfate. 3'-Phosphoadenylyl sulfate + Digalactosylceramide <=> Adenosine 3',5'-bisphosphate + Digalactosylceramide sulfate (R05105, EC 2.8.2.11). Catalysed by galactosylceramide sulfotransferase: GAL3ST1.
Sphingosine => N-Acylsphingosine. Acyl-CoA + Sphingosine <=> CoA + N-Acylsphingosine (R01496, EC 2.3.1.291, 2.3.1.297, 2.3.1.298, 2.3.1.299). Catalysed by sphingoid base N-stearoyltransferase: CERS1; sphingoid base N-palmitoyltransferase: CERS6, CERS5; very-long-chain ceramide synthase: CERS4, CERS2; very-long-chain ceramide synthase / ultra-long-chain ceramide synthase: CERS3.
Sphingosine => Psychosine. UDP-alpha-D-galactose + Sphingosine <=> UDP + Psychosine (R01928, EC 2.4.1.47). Catalysed by ceramide galactosyltransferase: UGT8.
Psychosine => Sphingosine. Psychosine + H2O <=> D-Galactose + Sphingosine (R13179, EC 3.2.1.46). Catalysed by galactosylceramidase: GALC.
Glucosylceramide => N-Acylsphingosine. Glucosylceramide + H2O <=> D-Glucose + N-Acylsphingosine (R01498, EC 3.2.1.45). Catalysed by glucosylceramidase: GBA1 (106828495); non-lysosomal glucosylceramidase: GBA2 (106846979).
Lactosylceramide => Glucosylceramide. Lactosylceramide + H2O <=> Glucosylceramide + D-Galactose (R03355, EC 3.2.1.23). Catalysed by beta-galactosidase: GLB1 (106838003).
Lactosylceramide => Lactosylceramide sulfate. 3'-Phosphoadenylyl sulfate + Lactosylceramide <=> Adenosine 3',5'-bisphosphate + Lactosylceramide sulfate (R12960, EC 2.8.2.11). Catalysed by galactosylceramide sulfotransferase: GAL3ST1.
Lactosylceramide sulfate => Lactosylceramide. Lactosylceramide sulfate + H2O <=> Lactosylceramide + Sulfate (R12961, EC 3.1.6.8). Catalysed by arylsulfatase A: ARSA.
Lactosylceramide sulfate => Gangliotriaosylceramide-II3 sulfate. UDP-N-acetyl-D-galactosamine + Lactosylceramide sulfate <=> UDP + Gangliotriaosylceramide-II3 sulfate (R12962, EC 2.4.1.92). Catalysed by (N-Acetylneuraminyl)-galactosylglucosylceramide N-acetylgalactosaminyltransferase: B4GALNT1 (106833013).
Gangliotriaosylceramide-II3 sulfate => Lactosylceramide sulfate. Gangliotriaosylceramide-II3 sulfate + H2O <=> Lactosylceramide sulfate + N-Acetyl-D-galactosamine (R12963, EC 3.2.1.52). Catalysed by hexosaminidase: HEXB (106824017), HEXA (106836641).
Sphingosine 1-phosphate => Sphingosine. Sphingosine 1-phosphate + H2O <=> Sphingosine + Orthophosphate (R06521, EC 3.1.3.4). Catalysed by phospholipid phosphatase: PLPP3, PLPP1, PLPP2; sphingosine-1-phosphate phosphatase 1: SGPP1; sphingosine-1-phosphate phosphotase 2: SGPP2.
GM4 => Galactosylceramide. Galactosylceramide + N-Acetylneuraminate <=> GM4 + H2O (R04018, EC 3.2.1.18). Catalysed by sialidase-1: NEU1 (106822301); sialidase-2/3/4: NEU3 (106838794), NEU2 (106844847), NEU4 (106844915).
Globoside => alpha-D-Galactosyl-(1->4)-beta-D-galactosyl-(1->4)-beta-D-glucosyl-(1<->1)-ceramide. alpha-D-Galactosyl-(1->4)-beta-D-galactosyl-(1->4)-beta-D-glucosyl-(1<->1)-ceramide + N-Acetyl-D-galactosamine <=> Globoside + H2O (R04184, EC 3.2.1.52). Catalysed by hexosaminidase: HEXB, HEXA.
alpha-D-Galactosyl-(1->4)-beta-D-galactosyl-(1->4)-beta-D-glucosyl-(1<->1)-ceramide => Lactosylceramide. alpha-D-Galactosyl-(1->4)-beta-D-galactosyl-(1->4)-beta-D-glucosyl-(1<->1)-ceramide + H2O <=> D-Galactose + Lactosylceramide (R03618, EC 3.2.1.22). Catalysed by alpha-galactosidase: GLA.
D-Galactosyl-N-acetyl-D-galactosaminyl-(N-acetylneuraminyl)-D-galactosyl-D-glucosylceramide => N-Acetyl-D-galactosaminyl-(N-acetylneuraminyl)-D-galactosyl-D-glucosylceramide. D-Galactosyl-N-acetyl-D-galactosaminyl-(N-acetylneuraminyl)-D-galactosyl-D-glucosylceramide + H2O <=> N-Acetyl-D-galactosaminyl-(N-acetylneuraminyl)-D-galactosyl-D-glucosylceramide + D-Galactose (R04633, EC 3.2.1.23). Catalysed by beta-galactosidase: GLB1.
N-Acetyl-D-galactosaminyl-(N-acetylneuraminyl)-D-galactosyl-D-glucosylceramide => GM3. N-Acetyl-D-galactosaminyl-(N-acetylneuraminyl)-D-galactosyl-D-glucosylceramide + H2O <=> GM3 + N-Acetyl-D-galactosamine (R04586, EC 3.2.1.52). Catalysed by hexosaminidase: HEXB, HEXA.
GM3 => Lactosylceramide. Lactosylceramide + N-Acetylneuraminate <=> GM3 + H2O (R03491, EC 3.2.1.18). Catalysed by sialidase-1: NEU1; sialidase-2/3/4: NEU3, NEU2, NEU4.
GA1 => GA2. GA1 + H2O <=> GA2 + D-Galactose (R05112, EC 3.2.1.23). Catalysed by beta-galactosidase: GLB1.
GA2 => Lactosylceramide. GA2 + H2O <=> Lactosylceramide + N-Acetyl-D-galactosamine (R03492, EC 3.2.1.52). Catalysed by hexosaminidase: HEXB, HEXA.
D-Glucosylsphingosine => Sphingosine. D-Glucosylsphingosine + H2O <=> D-Glucose + Sphingosine (R13178, EC 3.2.1.45). Catalysed by glucosylceramidase: GBA1; non-lysosomal glucosylceramidase: GBA2.

Other genes on the map
PSAP (106830629): prosaposin isoform X1 [K12382]
PSAPL1 (106840071): proactivator polypeptide-like 1 [K12382]
GM2A (106826861): LOW QUALITY PROTEIN: ganglioside GM2 activator [K12383]

Modules complete in this genome
Lactosylceramide biosynthesis (M00066)
Sphingosine biosynthesis (M00099)
Sphingosine degradation (M00100)
Sulfoglycolipids biosynthesis, ceramide/1-alkyl-2-acylglycerol => sulfatide/seminolipid (M00067)
Ceramide biosynthesis (M00094)
